Tricarboxylic acid cycle in Rothia mucilaginosa DY-18

Class: Carbohydrate metabolism. Proteins placed by automatic annotation (unreviewed entries).

Sub-pathway: succinyl-CoA from 2-oxoglutarate (dehydrogenase route)
Step 1 of 1: dihydrolipoyllysine-residue succinyltransferase (EC 2.3.1.61); oxoglutarate dehydrogenase (succinyl-transferring) (EC 1.2.4.2). Genes: RMDY18_07110 (D2NSB7)
  N(6)-[(R)-dihydrolipoyl]-L-lysyl-[protein] + succinyl-CoA = N(6)-[(R)-S(8)-succinyldihydrolipoyl]-L-lysyl-[protein] + CoA [RHEA:15213]
  N(6)-[(R)-lipoyl]-L-lysyl-[protein] + 2-oxoglutarate + H(+) = N(6)-[(R)-S(8)-succinyldihydrolipoyl]-L-lysyl-[protein] + CO2 [RHEA:12188]

Sub-pathway: succinate from succinyl-CoA (ligase route)
Step 1 of 1: succinate--CoA ligase (ADP-forming) (EC 6.2.1.5); succinate--CoA ligase (GDP-forming) (EC 6.2.1.4). Genes: sucC (RMDY18_02690, D2NR25), sucD (RMDY18_02710, D2NR27)
  succinate + ATP + CoA = succinyl-CoA + ADP + phosphate [RHEA:17661]
  GTP + succinate + CoA = succinyl-CoA + GDP + phosphate [RHEA:22120]

Sub-pathway: fumarate from succinate (eukaryal route)
Step 1 of 1: succinate dehydrogenase (EC 1.3.5.1). Genes: RMDY18_16430 (D2NPA7)
  a quinone + succinate = fumarate + a quinol [RHEA:40523]

Sub-pathway: (S)-malate from fumarate
Step 1 of 1: fumarate hydratase (EC 4.2.1.2). Genes: fumC (RMDY18_16160, D2NP80)
  (S)-malate = fumarate + H2O [RHEA:12460]

Sub-pathway: oxaloacetate from (S)-malate (quinone route)
Step 1 of 1: malate dehydrogenase (quinone) (EC 1.1.5.4). Genes: mqo (RMDY18_07450, D2NSF1)
  (S)-malate + a quinone = a quinol + oxaloacetate [RHEA:46012]
